Pathway: Two-component system - Cupriavidus malaysiensis
KEGG pathway cup02020
Organism: Cupriavidus malaysiensis (Prokaryotes > Bacteria > Betaproteobacteria > Cupriavidus)
Derived from the reference map by orthology, which does not show that the pathway is active here.
Only part of this genome's gene assignments is listed here.
Class: Environmental Information Processing > Signal transduction

[Interactions and regulation (reference wiring, genes placed by orthology)]
- Orthophosphate is linked to BKK80_15075 [phoR] (relation type not given).
- Potassium cation is linked to BKK80_04890 [envZ]/BKK80_11920 [envZ]/BKK80_12750 [envZ] (relation type not given).
- D-Glucose is linked to BKK80_11575 [rcsC] (relation type not given).
- Copper is linked to BKK80_03755 [cusS]/BKK80_26915 [cusS]/BKK80_27610 [cusS] (relation type not given).
- BKK80_03755 [cusS]/BKK80_26915 [cusS]/BKK80_27610 [cusS] activates BKK80_03750 [cusR]/BKK80_26910 [cusR]/BKK80_27615 [cusR] by phosphorylation.
- BKK80_11565 [evgS]/BKK80_15325 [evgS] activates BKK80_04390 [evgA]/BKK80_11570 [evgA]/BKK80_20695 [evgA] by phosphorylation.
- Potassium cation activates BKK80_02225 [kdpD].
- BKK80_02225 [kdpD] activates BKK80_02230 [kdpE] by phosphorylation.
- BKK80_02230 [kdpE] induces expression of BKK80_02215 [kdpB].
- Zinc cation/Lead is linked to BKK80_21985 [zraS] (relation type not given).
- Nitrogen is linked to BKK80_14605 [glnL] and BKK80_00935 [ntrY] (relation type not given).
- Succinate/(S)-Malate/L-Aspartate is linked to BKK80_03295 [dctB] (relation type not given).
- The complex of BKK80_06140 [pilJ] + BKK80_06145 [chpA] + BKK80_06135 [pilI] activates BKK80_06125 [pilG] and BKK80_06130 [pilH] by phosphorylation.
- The complex of BKK80_21180 [cheA] + BKK80_21150 [mcp] activates BKK80_21200 [cheB]/BKK80_11790 [cheBR]/BKK80_30295 [cheBR] by phosphorylation.
- BKK80_21200 [cheB]/BKK80_11790 [cheBR]/BKK80_30295 [cheBR] inhibits BKK80_21150 [mcp] by demethylation.
- BKK80_21190 [cheR]/BKK80_11790 [cheBR]/BKK80_30295 [cheBR] activates BKK80_21150 [mcp] by methylation.
- BKK80_27795 [parR] induces expression of BKK80_00415 [mexY].
- BKK80_32070 [wspA] activates BKK80_32100 [wspR] and BKK80_32095 [wspF] by phosphorylation.
- BKK80_32095 [wspF] inhibits BKK80_32070 [wspA] by demethylation.
- BKK80_32100 [wspR] is linked to 3',5'-Cyclic diGMP (relation type not given).
- CAI-1 is linked to BKK80_31315 [cqsS] (relation type not given).
- L-Glutamate is linked to BKK80_05830 [aauS] (relation type not given).
- BKK80_05830 [aauS] activates BKK80_05825 [aauR] by phosphorylation.
- BKK80_05825 [aauR] induces expression of BKK80_10540 [aspQ], BKK80_04090 [gltL], BKK80_04085 [gltK], BKK80_04080 [gltJ] and BKK80_03775 [gltI]/BKK80_04075 [gltI]/BKK80_06275 [gltI].
- 3-Hydroxy-palmitic acid methyl ester is linked to BKK80_17990 [phcS] (relation type not given).

[Genes]
- BKK80_14535: cytochrome-c oxidase, cbb3-type subunit I [K00404; EC 7.1.1.9]
- BKK80_19300: ubiquinol-cytochrome c reductase iron-sulfur subunit [K00411; EC 7.1.1.8]
- BKK80_10770: cyd operon protein YbgT [K00424; EC 7.1.1.7]
- BKK80_27255: cyd operon protein YbgT [K00424; EC 7.1.1.7]
- BKK80_10760: cytochrome d terminal oxidase subunit 1 [K00425; EC 7.1.1.7]
- BKK80_25270: hypothetical protein [K00425; EC 7.1.1.7]
- BKK80_27265: cytochrome d terminal oxidase subunit 1 [K00425; EC 7.1.1.7]
- BKK80_31755: cytochrome ubiquinol oxidase subunit I [K00425; EC 7.1.1.7]
- BKK80_32625: cytochrome ubiquinol oxidase subunit I [K00425; EC 7.1.1.7]
- BKK80_32665: hypothetical protein [K00425; EC 7.1.1.7]
- BKK80_10765: cytochrome d ubiquinol oxidase subunit II [K00426; EC 7.1.1.7]
- BKK80_25265: cytochrome d ubiquinol oxidase subunit II [K00426; EC 7.1.1.7]
- BKK80_27260: cytochrome d ubiquinol oxidase subunit II [K00426; EC 7.1.1.7]
- BKK80_31760: cytochrome BD ubiquinol oxidase subunit II [K00426; EC 7.1.1.7]
- BKK80_32630: cytochrome d ubiquinol oxidase subunit II [K00426; EC 7.1.1.7]
- BKK80_32660: cytochrome d ubiquinol oxidase subunit II [K00426; EC 7.1.1.7]
- BKK80_21190: chemotaxis protein CheR [K00575; EC 2.1.1.80]
- BKK80_02570: acetyl-CoA acetyltransferase [K00626; EC 2.3.1.9]
- BKK80_10390: acetyl-CoA acetyltransferase [K00626; EC 2.3.1.9]
- BKK80_11480: acetyl-CoA acetyltransferase [K00626; EC 2.3.1.9]
- BKK80_12820: acetyl-CoA acetyltransferase [K00626; EC 2.3.1.9]
- BKK80_12860: acetyl-CoA acetyltransferase [K00626; EC 2.3.1.9]
- BKK80_23415: acetyl-CoA acetyltransferase [K00626; EC 2.3.1.9]
- BKK80_25525: acetyl-CoA acetyltransferase [K00626; EC 2.3.1.9]
- BKK80_26580: acetyl-CoA acetyltransferase [K00626; EC 2.3.1.9]
- BKK80_29085: acetyl-CoA acetyltransferase [K00626; EC 2.3.1.9]
- BKK80_30200: acetyl-CoA acetyltransferase [K00626; EC 2.3.1.9]
- BKK80_34010: acetyl-CoA acetyltransferase [K00626; EC 2.3.1.9]
- BKK80_10020: [protein-PII] uridylyltransferase [K00990; EC 2.7.7.59]
- BKK80_02955: alkaline phosphatase [K01077; EC 3.1.3.1]
- BKK80_02960: alkaline phosphatase [K01077; EC 3.1.3.1]
- BKK80_30250: metallophosphatase [K01113; EC 3.1.3.1]
- BKK80_29090: glutaminase [K01425; EC 3.5.1.2]
- BKK80_24240: class C beta-lactamase [K01467; EC 3.5.2.6]
- BKK80_02215: potassium-transporting ATPase subunit B [K01547; EC 7.2.2.6]
- BKK80_15910: CoA ester lyase [K01644; EC 4.1.3.34]
- BKK80_21295: CoA ester lyase [K01644; EC 4.1.3.34]
- BKK80_23055: CoA ester lyase [K01644; EC 4.1.3.34]
- BKK80_23785: CoA ester lyase [K01644; EC 4.1.3.34]
- BKK80_31725: hypothetical protein [K01644; EC 4.1.3.34]
- BKK80_32965: CoA ester lyase [K01644; EC 4.1.3.34]
- BKK80_15105: phosphate ABC transporter substrate-binding protein PstS [K02040]
- BKK80_24985: phosphate ABC transporter substrate-binding protein PstS [K02040]
- BKK80_31225: phosphate ABC transporter substrate-binding protein PstS [K02040]
- BKK80_03500: heme A synthase [K02259; EC 1.17.99.9]
- BKK80_04525: Flp pilus assembly protein CpaB [K02279]
- BKK80_06035: Flp pilus assembly protein CpaB [K02279]
- BKK80_21020: Flp pilus assembly protein CpaB [K02279]
- BKK80_04530: hypothetical protein [K02280]
- BKK80_21025: hypothetical protein [K02280]
- BKK80_06020: pilus assembly protein CpaE [K02282]
- BKK80_21030: pilus assembly protein [K02282]
- BKK80_04535: hypothetical protein [K02283; EC 7.4.2.8]
- BKK80_06015: pilus assembly protein CpaF [K02283; EC 7.4.2.8]
- BKK80_21035: pilus assembly protein CpaF [K02283; EC 7.4.2.8]
- BKK80_21160: flagellar transcriptional activator FlhD [K02403]
- BKK80_04690: hypothetical protein [K02650]
- BKK80_06050: pilus assembly protein [K02651]
- BKK80_06055: pilus assembly protein PilA [K02651]
- BKK80_21005: pilus assembly protein [K02651]
- BKK80_06125: two-component system response regulator [K02657]
- BKK80_06130: two-component system response regulator [K02658]
- BKK80_06135: chemotaxis protein CheW [K02659]
- BKK80_06140: chemotaxis protein [K02660]
- BKK80_18390: two-component sensor histidine kinase [K02668; EC 2.7.13.3]
- BKK80_21150: methyl-accepting chemotaxis protein [K03406]
- BKK80_21180: chemotaxis protein CheA [K03407; EC 2.7.13.3]
- BKK80_21200: chemotaxis response regulator protein-glutamate methylesterase [K03412; EC 3.1.1.61, 3.5.1.44]
- BKK80_15565: serine peptidase [K04771; EC 3.4.21.107]
- BKK80_20830: peptidase [K04771; EC 3.4.21.107]
- BKK80_24015: peptidase [K04771; EC 3.4.21.107]
- BKK80_27285: serine protease [K04771; EC 3.4.21.107]
- BKK80_27955: peptidase [K04771; EC 3.4.21.107]
- BKK80_30660: hypothetical protein [K04771; EC 3.4.21.107]
- BKK80_10540: L-asparaginase [K05597; EC 3.5.1.38]
- BKK80_06145: hybrid sensor histidine kinase/response regulator [K06596]
- BKK80_07035: hydroxyisourate hydrolase [K07127; EC 3.5.2.17]
- BKK80_23910: hypothetical protein [K07165]
- BKK80_25360: hypothetical protein [K07165]
- BKK80_25990: histidine kinase [K07165]
- BKK80_11590: usher CupC3 [K07347]
- BKK80_13085: hypothetical protein [K07347]
- BKK80_15075: phosphate regulon sensor histidine kinase PhoR [K07636; EC 2.7.13.3]
- BKK80_04890: two-component sensor histidine kinase [K07638; EC 2.7.13.3]
- BKK80_11920: two-component sensor histidine kinase [K07638; EC 2.7.13.3]
- BKK80_12750: two-component sensor histidine kinase [K07638; EC 2.7.13.3]
- BKK80_03755: two-component sensor histidine kinase [K07644; EC 2.7.13.3]
- BKK80_26915: two-component sensor histidine kinase [K07644; EC 2.7.13.3]
- BKK80_27610: two-component sensor histidine kinase [K07644; EC 2.7.13.3]
- BKK80_02225: two-component sensor histidine kinase [K07646; EC 2.7.13.3]
- BKK80_00825: histidine kinase [K07649; EC 2.7.13.3]
- BKK80_01095: histidine kinase [K07649; EC 2.7.13.3]
- BKK80_04860: histidine kinase [K07649; EC 2.7.13.3]
- BKK80_14860: sensor histidine kinase [K07649; EC 2.7.13.3]
- BKK80_27045: sensor histidine kinase [K07649; EC 2.7.13.3]
- BKK80_03750: DNA-binding response regulator [K07665]
- BKK80_26910: DNA-binding response regulator [K07665]
- BKK80_27615: DNA-binding response regulator [K07665]
- BKK80_02230: two-component system response regulator KdpE [K07667]
- BKK80_11575: hypothetical protein [K07677; EC 2.7.13.3]
- BKK80_11565: hypothetical protein [K07679; EC 2.7.13.3]
- BKK80_15325: hypothetical protein [K07679; EC 2.7.13.3]
- BKK80_04390: hypothetical protein [K07690]
- BKK80_11570: DNA-binding response regulator [K07690]
- BKK80_20695: DNA-binding response regulator [K07690]
- BKK80_14605: PAS domain-containing sensor histidine kinase [K07708; EC 2.7.13.3]
- BKK80_21985: two-component sensor histidine kinase [K07709; EC 2.7.13.3]
- BKK80_01050: acriflavine resistance protein B [K07788]
- BKK80_16455: hypothetical protein [K07793]
- BKK80_25055: cytochrome c family protein [K08738]
- BKK80_28120: cytochrome C [K08738]
- BKK80_25880: acid phosphatase [K09474; EC 3.1.3.2]
- BKK80_03775: amino acid ABC transporter substrate-binding protein [K10001]
- BKK80_04075: amino acid ABC transporter substrate-binding protein [K10001]
- BKK80_06275: amino acid ABC transporter substrate-binding protein [K10001]
- BKK80_04085: amino acid ABC transporter permease [K10002]
- BKK80_04080: amino acid ABC transporter permease [K10003]
- BKK80_04090: amino acid ABC transporter ATP-binding protein [K10004; EC 7.4.2.1]
- BKK80_03295: two-component sensor histidine kinase [K10125; EC 2.7.13.3]
- BKK80_07055: fatty acid desaturase [K10255; EC 1.14.19.23, 1.14.19.45]
- BKK80_31315: two-component sensor histidine kinase [K10916; EC 2.7.13.3, 3.1.3.-]
- BKK80_00320: C4-dicarboxylate transporter DctA [K11103]
- BKK80_03290: C4-dicarboxylate transporter DctA [K11103]
- BKK80_32100: diguanylate cyclase response regulator [K11444; EC 2.7.7.65]
- BKK80_00860: ABC transporter substrate-binding protein [K11688]
- BKK80_09770: C4-dicarboxylate ABC transporter [K11688]
- BKK80_17155: sugar transporter [K11689]
- BKK80_10950: RND transporter [K12340]
- BKK80_16895: channel protein TolC [K12340]
- BKK80_34430: type I secretion protein TolC [K12340]
- BKK80_04540: secretion system protein F [K12510]
- BKK80_06010: pilus assembly protein TadB [K12510]
- BKK80_21040: hypothetical protein [K12510]
- BKK80_04545: secretion system protein F [K12511]
- BKK80_06005: type II secretion system protein [K12511]
- BKK80_21045: pilus assembly protein TadC [K12511]
- BKK80_32070: methyl-accepting chemotaxis protein [K13487]
- BKK80_32095: chemotaxis-specific protein-glutamate methylesterase CheB [K13491; EC 3.1.1.61]
- BKK80_00935: PAS domain-containing sensor histidine kinase [K13598; EC 2.7.13.3]
- BKK80_11790: chemotaxis protein CheB [K13924; EC 2.1.1.80, 3.1.1.61]
- BKK80_30295: chemotaxis protein [K13924; EC 2.1.1.80, 3.1.1.61]
- BKK80_02725: ATP-binding protein [K15011; EC 2.7.13.3]
- BKK80_05615: tyrosine protein kinase [K16692; EC 2.7.10.3]
- BKK80_20170: tyrosine protein kinase [K16692; EC 2.7.10.3]
- BKK80_20190: tyrosine protein kinase [K16692; EC 2.7.10.3]
- BKK80_05830: two-component sensor histidine kinase [K17060; EC 2.7.13.3]
- BKK80_05825: Fis family transcriptional regulator [K17061]
- BKK80_19530: sulfoxide reductase heme-binding subunit YedZ [K17247]
- BKK80_27795: DNA-binding response regulator [K18073]
- BKK80_00415: aminoglycoside transporter [K18095]
- BKK80_25395: vancomycin resistance protein [K18346]
- BKK80_17990: two-component sensor histidine kinase [K19621; EC 2.7.13.3]
- BKK80_28805: hybrid sensor histidine kinase/response regulator [K20975; EC 2.7.13.3]
- BKK80_25985: RNA polymerase subunit sigma [K23514]
- BKK80_05610: protein tyrosine phosphatase [K25307; EC 3.1.3.48]
- BKK80_07915: phosphotyrosine protein phosphatase [K25307; EC 3.1.3.48]
- BKK80_20195: protein tyrosine phosphatase [K25307; EC 3.1.3.48]
- BKK80_21050: pilus assembly protein TadD [K27079]
- BKK80_21060: hypothetical protein [K27080]
